Biosynthesis of siderophore group nonribosomal peptides - Vibrio nigripulchritudo
KEGG pathway vni01053
Organism: Vibrio nigripulchritudo (Prokaryotes > Bacteria > other Gammaproteobacteria > Vibrio)
Genes are placed on KEGG's reference pathway by orthology. The organism may not use every step.
Class: Metabolism > Metabolism of terpenoids and polyketides

[Reactions]
Chorismate <=> Isochorismate (R01717, EC 5.4.4.2). Catalysed by isochorismate synthase: vibC (VIBNI_B0618); menaquinone-specific isochorismate synthase: VIBNI_A2415.
Isochorismate => (2S,3S)-2,3-Dihydro-2,3-dihydroxybenzoate. Isochorismate + H2O <=> (2S,3S)-2,3-Dihydro-2,3-dihydroxybenzoate + Pyruvate (R03037, EC 3.3.2.1). Catalysed by bifunctional isochorismate lyase / aryl carrier protein: vibB (VIBNI_B0615).
(2S,3S)-2,3-Dihydro-2,3-dihydroxybenzoate => 2,3-Dihydroxybenzoate. (2S,3S)-2,3-Dihydro-2,3-dihydroxybenzoate + NAD+ <=> 2,3-Dihydroxybenzoate + NADH + H+ (R01505, EC 1.3.1.28). Catalysed by 2,3-dihydro-2,3-dihydroxybenzoate dehydrogenase: dhbA (VIBNI_B0619).
2,3-Dihydroxybenzoate => Enterochelin. 6 ATP + 3 2,3-Dihydroxybenzoate + 3 L-Serine <=> Enterochelin + 6 AMP + 6 Diphosphate (R07644, EC 6.3.2.14). Catalysed by bifunctional isochorismate lyase / aryl carrier protein: vibB; enterobactin synthetase component D / holo-[acyl-carrier protein] synthase: VIBNI_B0631; 2,3-dihydroxybenzoate---[aryl-carrier protein] ligase: vibE (VIBNI_B0617); L-serine---[L-seryl-carrier protein] ligase: VIBNI_B0624.
Isochorismate => Salicylate. Isochorismate <=> Salicylate + Pyruvate (R06602, EC 4.2.99.21). Catalysed by isochorismate pyruvate lyase: pchB (VIBNI_B0614).

[Other genes on the map]
vibE (VIBNI_B0613): Vibriobactin-specific 2,3-dihydroxybenzoate-AMP ligase [K04787; EC 6.3.2.-]
